One subsystem of AGORA2 Bacillus flexus 27Col1 1E, a genome-scale metabolic model of Bacillus flexus 27Col1 1E, version 2.01: 8 reactions and 24 genes.

1. 3, 4-Dihydroxyphenylethyleneglycol:NAD+ Oxidoreductase, EC 1.1.1.1
   3,4-Dihydroxymandelaldehyde + H+ + NADH <=> 3,4-Dihydroxyphenylethyleneglycol + NAD+  (cytosol)
   Genes: g.209156.CDS.2947 or g.209156.CDS.5715 or g.209156.CDS.3018 or g.209156.CDS.5598 or g.209156.CDS.3354 or g.209156.CDS.5628 or g.209156.CDS.5586 or g.209156.CDS.3564 or g.209156.CDS.3241

2. 3-Hydroxy-L-Tyrosine Carboxy-Lyase, EC 4.1.1.28
   L-dopa + H+ => CO2 + Dopamine  (cytosol)
   Genes: g.209156.CDS.3674 or g.209156.CDS.1598

3. 3-Hydroxyphenylacetate,NADH:oxygen oxidoreductase (3-hydroxylating), EC 1.14.13.3
   3-Hydroxyphenylacetate + H+ + NADH + O2 => (3,4-dihydroxyphenyl)acetate + H2O + NAD+  (cytosol)
   Genes: g.209156.CDS.3934

4. 4-hydroxyphenylacetate,nadh[c]:oxygen oxidoreductase (3-hydroxylating), EC 1.14.13.3
   4-hydroxyphenylacetate + H+ + NADH + O2 => (3,4-dihydroxyphenyl)acetate + H2O + NAD+  (cytosol)
   Genes: g.209156.CDS.3934

5. prephenate dehydrogenase, EC 1.3.1.12
   NAD+ + Prephenate => 3-(4-hydroxyphenyl)pyruvate + CO2 + NADH  (cytosol)
   Genes: g.209156.CDS.3416 or g.209156.CDS.1768

6. Tyrosine Transaminase, EC 2.6.1.1, 2.6.1.5, 2.6.1.57, 2.6.1.9
   2-Oxoglutarate + L-tyrosine <=> 3-(4-hydroxyphenyl)pyruvate + L-glutamate  (cytosol)
   Genes: (g.209156.CDS.3127 or g.209156.CDS.3293 or g.209156.CDS.4440 or g.209156.CDS.444 or g.209156.CDS.3787 or g.209156.CDS.3505 or g.209156.CDS.4615 or g.209156.CDS.3324 or g.209156.CDS.3830) or (g.209156.CDS.1952 and g.209156.CDS.1952)

7. PrephenateNADP+ oxidoreductase(decarboxylating), EC 1.3.1.13
   NADP+ + Prephenate => 3-(4-hydroxyphenyl)pyruvate + CO2 + NADPH  (cytosol)
   Genes: g.209156.CDS.3416 or g.209156.CDS.1768

8. L-Tyrosine Carboxy-Lyase, EC 4.1.1.25, 4.1.1.28
   H+ + L-tyrosine => CO2 + Tyramine  (cytosol)
   Genes: g.209156.CDS.1598 or g.209156.CDS.3674

Subsystem: Tyrosine metabolism